Organism: Acidihalobacter ferrooxydans. Proteins placed by automatic annotation (unreviewed entries).

Member: glucosamine-1-phosphate N-acetyltransferase (EC 2.3.1.157); UDP-N-acetylglucosamine diphosphorylase (EC 2.7.7.23). Genes: glmU (BW247_16070, A0A1P8UKS3)
  alpha-D-glucosamine 1-phosphate + acetyl-CoA = N-acetyl-alpha-D-glucosamine 1-phosphate + CoA + H(+) [RHEA:13725]
  N-acetyl-alpha-D-glucosamine 1-phosphate + UTP + H(+) = UDP-N-acetyl-alpha-D-glucosamine + diphosphate [RHEA:13509]
Member: UDP-3-O-(3-hydroxymyristoyl)glucosamine N-acyltransferase (EC 2.3.1.191). Genes: lpxD (BW247_09105, A0A1P8UHD3)
  a UDP-3-O-[(3R)-3-hydroxyacyl]-alpha-D-glucosamine + a (3R)-hydroxyacyl-[ACP] = a UDP-2-N,3-O-bis[(3R)-3-hydroxyacyl]-alpha-D-glucosamine + holo-[ACP] + H(+) [RHEA:53836]
Member: lipid-A-disaccharide synthase (EC 2.4.1.182). Genes: lpxB (BW247_09090, A0A1P8UHA7)
  a lipid X + a UDP-2-N,3-O-bis[(3R)-3-hydroxyacyl]-alpha-D-glucosamine = a lipid A disaccharide + UDP + H(+) [RHEA:67828]

Pathway: LPS lipid A biosynthesis (bacterial outer membrane biogenesis) in Acidihalobacter ferrooxydans.
